A pathway in Mus musculus.

Steps of the pathway:
- (F12, Klkb1, Zinc, Klk1b21) -> F12
- Vwf -> (Factor VIII A1, F8)
- (Factor VIII A1, F8) -> F8
- F11 -> F11 (catalysed by F12)
- F9 -> F9 (catalysed by F11)
- F7 -> F7 (promoted by F3)
- F10 -> F10 (catalysed by F7, F8, F9)
- F10 -> Prothrombinase complex (F5:F10 complex)
- F5 -> F5
- F5 -> Prothrombinase complex (F5:F10 complex)
- Tissue Injury -> F3
- F13b -> F13b
- F13b -> Fibrin polymer
- Fibrin polymer -> Fibrin
- Fibrin -> Fibrin degradation products (catalysed by Plg)
- Fibrin -> [Fibrin complement receptor 3 signaling]
- F2 -> F2 (catalysed by Prothrombinase complex (F5:F10 complex))
- (Fgg, Fgb, FGA) -> Fibrin monomer (catalysed by F2)
- Fibrin monomer -> Fibrin polymer
- Plg -> Plg (catalysed by Plat, Plau)
- Serpinf2 -| Plg
- (Serpinb2, Serpine1) -| Plat
- (Serpinb2, Serpine1) -| Plau

Gene products (22): F12, F13b, F9, F8, F11, F7, F10, F2, Klkb1, Fgg, Plg, F3, F5, Plau, Fgb, Klk1b21, Vwf, Serpinf2, Plat, Serpinb2, Serpine1, Fga

Small molecules: Fibrin, Zinc

Pathway name: Blood clotting cascade
Organism: Mus musculus. WikiPathways WP272.
This pathway was inferred from Homo sapiens pathway WP272.gpml (WP272_r140999) with a 94.0% conversion rate.
Classified as: coagulation cascade pathway

Coagulation is a complex process by which blood forms clots. It is an important part of hemostasis (the cessation of blood loss from a damaged vessel), wherein a damaged blood vessel wall is covered by a platelet and fibrin-containing clot to stop bleeding and begin repair of the damaged vessel. Disorders of coagulation can lead to an increased risk of bleeding (hemorrhage) or clotting (thrombosis).

Source: Wikipedia

Proteins on this pathway have targeted assays available via the CPTAC Assay Portal

Linked pathways: Fibrin complement receptor 3 signaling
Diagram labels: Intrinsic pathway; Extrinsic pathway; Thrombolysis
References:
- Luchtman-Jones L et al. (1995) The current status of coagulation. Ann Med. PMID 7741998